Fructose and mannose metabolism - Corynebacterium confusum
KEGG pathway ccou00051
Organism: Corynebacterium confusum (Prokaryotes > Bacteria > Actinomycetota > Corynebacterium)
Derived from the reference map by orthology, which does not show that the pathway is active here.
Class: Metabolism > Carbohydrate metabolism

GDP-Man biosynthesis, Fru-6P => GDP-Man (module M01000, complete in this genome):
1. D-Fructose 6-phosphate <=> D-Mannose 6-phosphate. D-Mannose 6-phosphate <=> D-Fructose 6-phosphate (R00772, EC 5.3.1.8). Catalysed by mannose-6-phosphate isomerase: manA (CCONF_03160).
2. D-Mannose 6-phosphate <=> D-Mannose 1-phosphate (R01818, EC 5.4.2.8). Catalysed by phosphomannomutase: algC (CCONF_03100).
3. D-Mannose 1-phosphate => GDP-mannose. GTP + D-Mannose 1-phosphate <=> Diphosphate + GDP-mannose (R00885, EC 2.7.7.13). Catalysed by mannose-1-phosphate guanylyltransferase: hddC (CCONF_03080).

Further reactions:
D-Fructose 6-phosphate => D-Fructose 1,6-bisphosphate. ATP + D-Fructose 6-phosphate <=> ADP + D-Fructose 1,6-bisphosphate (R00756, EC 2.7.1.11). Catalysed by ATP-dependent phosphofructokinase / diphosphate-dependent phosphofructokinase: pfkA (CCONF_05210).
D-Fructose 1,6-bisphosphate => D-Fructose 6-phosphate. D-Fructose 1,6-bisphosphate + H2O <=> D-Fructose 6-phosphate + Orthophosphate (R00762, EC 3.1.3.11). Catalysed by fructose-1,6-bisphosphatase II: glpX (CCONF_04360).
D-Fructose 6-phosphate <=> D-Fructose 1,6-bisphosphate. Diphosphate + D-Fructose 6-phosphate <=> Orthophosphate + D-Fructose 1,6-bisphosphate (R00764, EC 2.7.1.90). Catalysed by ATP-dependent phosphofructokinase / diphosphate-dependent phosphofructokinase: pfkA.
D-Fructose 1,6-bisphosphate <=> D-Glyceraldehyde 3-phosphate. D-Fructose 1,6-bisphosphate <=> Glycerone phosphate + D-Glyceraldehyde 3-phosphate (R01068, EC 4.1.2.13). Catalysed by fructose-bisphosphate aldolase, class II: fba (CCONF_10330).
D-Glyceraldehyde 3-phosphate <=> Glycerone phosphate (R01015, EC 5.3.1.1). Catalysed by triosephosphate isomerase (TIM): tpiA (CCONF_06320).
D-Fructose 1-phosphate <=> Glycerone phosphate + D-Glyceraldehyde (R02568, EC 4.1.2.13). Catalysed by fructose-bisphosphate aldolase, class II: fba.
D-Fructose 1-phosphate => D-Fructose 1,6-bisphosphate. ATP + D-Fructose 1-phosphate <=> ADP + D-Fructose 1,6-bisphosphate (R13203, EC 2.7.1.56). Catalysed by 1-phosphofructokinase: lacC (CCONF_06965).
D-Fructose => D-Fructose 1-phosphate. Protein N(pi)-phospho-L-histidine + D-Fructose <=> Protein histidine + D-Fructose 1-phosphate (R03232, EC 2.7.1.202). Catalysed by fructose PTS system EIIBC or EIIC component: fruA (CCONF_06970).
D-Mannose => D-Mannose 6-phosphate. Protein N(pi)-phospho-L-histidine + D-Mannose <=> Protein histidine + D-Mannose 6-phosphate (R02630, EC 2.7.1.191). Catalysed by mannose PTS system EIIBCA component: manP (CCONF_03035).
D-Allose 6-phosphate <=> D-Allulose 6-phosphate (R09030, EC 5.3.1.6). Catalysed by ribose 5-phosphate isomerase B: rpiB (CCONF_09070).

Modules complete in this genome:
GDP-Man biosynthesis, Fru-6P => GDP-Man (M01000)
